# Lipid metabolism > glycerolipid metabolism > diacylglycerol biosynthesis > phosphatidate phosphatase (LPP-epsilon)

Organism: Solanum lycopersicum
Source: MapMan bin assignment (MapMan store resource 539)

Genes assigned to this bin (3):
- LOC101244637 (lipid phosphate phosphatase epsilon 2, chloroplastic)
- Solyc02g062570
- Solyc02g084970

Identifier: 5.2.2.4
Parent bin: Lipid metabolism > glycerolipid metabolism > diacylglycerol biosynthesis
